Organism: Petunia axillaris
Source: MapMan bin assignment (PLAZA 5.0)

Genes assigned to this bin (2):
- Peaxi162Scf00128g00628
- Peaxi162Scf00797g00002

MapMan bin: Photosynthesis > photophosphorylation > photosystem II > PS-II complex > component PsbY
Identifier: 1.1.1.2.13
Parent bin: Photosynthesis > photophosphorylation > photosystem II > PS-II complex
